chorismate biosynthesis from 3-dehydroquinate

Organism: Carica papaya
Source: PapayaCyc enzyme list, placed on PMN pathways by enzyme name (computationally predicted pathway/genome database)

Identifier: PWY-6163
Pathway class: Chorismate Biosynthesis
Part of: chorismate biosynthesis I
Linked pathways: 3-dehydroquinate -> 3-dehydroquinate biosynthesis I
Evidence in the reference record: experimental

Summary (from the reference record of this pathway):
Background In this pathway chorismate is synthesized from 3-dehydroquinate. The pathway is found in prokaryotes (both bacteria and archaea) and several eukaryotes, including ascomycete fungi, apicomplexans, plants and algae [PMID 16963634]. However, it's starting point, 3-dehydroquinate, can be synthesized in different routes. In most microorganisms it is synthesized from D-erythrose 4-phosphate (see 3-dehydroquinate biosynthesis I), but the methanogens of the Euryarchaeota phylum utilize an alternative route [PMID 15182204] (see 3-dehydroquinate biosynthesis II (archaea)). Chorismate is an intermediate in the synthesis of the three aromatic amino acids: L-phenylalanine, L-tyrosine and L-tryptophan. These amino acids serve as substrates in other pathways for secondary metabolites such as alkaloids, flavonoids, lignin, coumarin, indole derivatives and other phenolic compounds [PMID 22296303]. Shikimate is an important intermediate in the chorismate biosynthetic pathway. It was first isolated from Japanese star anise. Shikimate is used for the production of some antiviral drugs used to halt the spread of the flu virus, but as a biosynthetic intermediate, it is usually not found in high concentrations in organisms. Shikimate can be easily harvested from the needles of several species of pine trees, and biosynthetic pathways in Escherichia coli have been enhanced to obtain sufficient amounts of the metabolite for commercial use. About this Pathway 3-deoxy-d-arabino-heptulosonate 7-phosphate synthase (DAHP synthase) catalyzes the condensation of phosphoenolpyruvate and D-erythrose 4-phosphate to form 3-deoxy-D-arabino-heptulosonate 7-phosphate (DAHP). It is a crucial enzyme that controls flux through the chorismate pathway in plants [PMID 22296303]. Three different isoforms of the enzyme encoded by aroF, aroG and aroH are expressed in Escherichia coli and these enzymes are subject to feedback inhibition by the aromatic amino acids produced [PMID 4884590]. 3-dehydroquinate synthase catalyzes the transformation of DAHP to 3-dehydroquinate (DHQ). While this reaction requires NAD as a cofactor, there is no net use of NAD as the reaction regenerates it. 3-dehydroquinate dehydratase hydrolyzes DHQ to 3-dehydroshikimate which is subsequently reduced to shikimate by shikimate dehydrogenase. Shikimate kinase catalyzes the fifth reaction in chorismate biosynthesis. The kinase forms a complex with the bifunctional DAHP synthase-chorismate mutase enzyme. The complex may serve as a regulatory unit [PMID 170268]. 5-enolpyruvoylshikimate-3-phosphate synthase catalyzes the penultimate step in chorismate biosynthesis. The synthase is activated by ammonium ions and exhibits allosteric behavior. Glyphosate (N-phosphonomethyl glycine) acts as a competitive inhibitor with respect to PEP and as a partial uncompetitive inhibitor with respect to shikimate 3-P [PMID 3111378, 7744055, 7589547]. Chorismate synthase acts in the shikimate pathway. It catalyses the conversion of 5-enolpyruvylshikimate 3-phosphate into chorismate, the key branch-point intermediate in aromatic biosynthesis.

Reactions in order:
1. 3-dehydroquinate => H2O + 3-dehydroshikimate (EC 4.2.1.10; 3-DEHYDROQUINATE-DEHYDRATASE-RXN)
   enzyme: 3-dehydroquinate dehydratase, encoded by EVM.TU.SUPERCONTIG_16.98
2. H+ + 3-dehydroshikimate + NADPH => shikimate + NADP+ (EC 1.1.1.25; SHIKIMATE-5-DEHYDROGENASE-RXN)
   enzyme: shikimate dehydrogenase, encoded by EVM.TU.SUPERCONTIG_16.98
3. shikimate + ATP => H+ + shikimate 3-phosphate + ADP (EC 2.7.1.71; SHIKIMATE-KINASE-RXN)
   enzyme: shikimate kinase, encoded by EVM.TU.SUPERCONTIG_191.4
4. shikimate 3-phosphate + phosphoenolpyruvate => 5-enolpyruvoyl-shikimate 3-phosphate + phosphate (EC 2.5.1.19; 2.5.1.19-RXN)
   enzyme: 3-phosphoshikimate 1-carboxyvinyltransferase, encoded by EVM.TU.SUPERCONTIG_18.106
5. 5-enolpyruvoyl-shikimate 3-phosphate => phosphate + chorismate (EC 4.2.3.5; CHORISMATE-SYNTHASE-RXN)
   enzyme: chorismate synthase, encoded by EVM.TU.SUPERCONTIG_53.71

Genes (4): EVM.TU.SUPERCONTIG_16.98, EVM.TU.SUPERCONTIG_191.4, EVM.TU.SUPERCONTIG_18.106, EVM.TU.SUPERCONTIG_53.71
